Galactose metabolism in Cupriavidus cauae

Class: Carbohydrate metabolism. Proteins placed by automatic annotation (unreviewed entries).

Member: UDP-glucose 4-epimerase (EC 5.1.3.2). Genes: galE (F1599_15755, A0A5M8ACA9)
  UDP-alpha-D-glucose = UDP-alpha-D-galactose [RHEA:22168]
